Organism: Arabidopsis thaliana
Source: MapMan bin assignment (PLAZA 5.0)

Component ARP4 (1):
ARP4

Component YAF9 (2):
- GAS41 (YEATS family protein)
- TAF14 (TBP-associated factor 14)

Recruitment factor component SWC4 (1):
- AT2G47210 (myb-like transcription factor family protein)

MapMan bin: Chromatin organisation > post-translational histone modification > histone acetylation > NuA4 histone acetyltransferase complex > module shared with NuA4/SWR1 complexes
Identifier: 12.3.1.1.5
Parent bin: Chromatin organisation > post-translational histone modification > histone acetylation > NuA4 histone acetyltransferase complex
Child terms with annotated genes: Chromatin organisation > post-translational histone modification > histone acetylation > NuA4 histone acetyltransferase complex > module shared with NuA4/SWR1 complexes > component ARP4 (1); Chromatin organisation > post-translational histone modification > histone acetylation > NuA4 histone acetyltransferase complex > module shared with NuA4/SWR1 complexes > component YAF9 (2); Chromatin organisation > post-translational histone modification > histone acetylation > NuA4 histone acetyltransferase complex > module shared with NuA4/SWR1 complexes > recruitment factor component SWC4 (1)
